Organism: Saccharomonospora glauca K62. Proteins placed by automatic annotation (unreviewed entries).

Sub-pathway: 7,8-dihydroneopterin triphosphate from GTP
Step 1 of 1: GTP cyclohydrolase I (EC 3.5.4.16). Genes: folE (SacglDRAFT_03954, I1D772)
  GTP + H2O = 7,8-dihydroneopterin 3'-triphosphate + formate + H(+) [RHEA:17473]

Pathway: 7,8-dihydroneopterin triphosphate biosynthesis (cofactor biosynthesis) in Saccharomonospora glauca K62.
